L-fucose degradation in Lachnoanaerobaculum gingivalis

Class: Carbohydrate degradation. Proteins placed by automatic annotation (unreviewed entries).

Sub-pathway: L-lactaldehyde and glycerone phosphate from L-fucose
Step 1 of 3: L-fucose isomerase (EC 5.3.1.25). Genes: fucI (EHV10_08285, A0A3P3QWG9)
  L-fucose = L-fuculose [RHEA:17233]
